D-ribose degradation in Trichoderma virens Gv29-8

Class: Carbohydrate metabolism. Proteins placed by automatic annotation (unreviewed entries).

Sub-pathway: D-ribose 5-phosphate from beta-D-ribopyranose
Step 2 of 2: ribokinase (EC 2.7.1.15). Genes: TRIVIDRAFT_28028 (G9MTK8)
  D-ribose + ATP = D-ribose 5-phosphate + ADP + H(+) [RHEA:13697]
